Pathway: Lipoic acid metabolism - Paenibacillus larvae
KEGG pathway plv00785
Organism: Paenibacillus larvae (Prokaryotes > Bacteria > Bacilli > Paenibacillus)
Genes are placed on KEGG's reference pathway by orthology. The organism may not use every step.
Class: Metabolism > Metabolism of cofactors and vitamins

[Pyruvate oxidation, pyruvate => acetyl-CoA (module M00307, complete in this genome)]
Step 1: Pyruvate + Thiamin diphosphate => 2-(alpha-Hydroxyethyl)thiamine diphosphate. Pyruvate + Thiamin diphosphate <=> 2-(alpha-Hydroxyethyl)thiamine diphosphate + CO2 (R00014, EC 1.2.4.1). Catalysed by pyruvate dehydrogenase E1 component subunit alpha: pdhA1 (ERIC2_c09450); pyruvate dehydrogenase E1 component subunit beta: pdhB1 (ERIC2_c09460).
Step 2: 2-(alpha-Hydroxyethyl)thiamine diphosphate + Enzyme N6-(lipoyl)lysine <=> [Dihydrolipoyllysine-residue acetyltransferase] S-acetyldihydrolipoyllysine + Thiamin diphosphate (R03270, EC 1.2.4.1). Catalysed by pyruvate dehydrogenase E1 component subunit alpha: pdhA1; pyruvate dehydrogenase E1 component subunit beta: pdhB1.
Step 3: [Dihydrolipoyllysine-residue acetyltransferase] S-acetyldihydrolipoyllysine => Acetyl-CoA + Enzyme N6-(dihydrolipoyl)lysine. Acetyl-CoA + Enzyme N6-(dihydrolipoyl)lysine <=> CoA + [Dihydrolipoyllysine-residue acetyltransferase] S-acetyldihydrolipoyllysine (R02569, EC 2.3.1.12). Catalysed by pyruvate dehydrogenase E2 component (dihydrolipoyllysine-residue acetyltransferase): pdhC1 (ERIC2_c09470).
- Alternative to steps 1-3: Pyruvate => Acetyl-CoA. Pyruvate + CoA + NAD+ <=> Acetyl-CoA + CO2 + NADH + H+ (R00209, EC 1.2.1.104). Catalysed by pyruvate dehydrogenase E1 component subunit alpha: pdhA1; pyruvate dehydrogenase E1 component subunit beta: pdhB1; dihydrolipoyl dehydrogenase: pdhD1 (ERIC2_c09480), pdhD2 (ERIC2_c09900), bfmBC (ERIC2_c12550); pyruvate dehydrogenase E2 component (dihydrolipoyllysine-residue acetyltransferase): pdhC1. Alternatively: 2 Reduced ferredoxin + Acetyl-CoA + CO2 + 2 H+ <=> 2 Oxidized ferredoxin + Pyruvate + CoA (R01196, EC 1.2.7.1). Catalysed by pyruvate ferredoxin oxidoreductase alpha subunit: porA (ERIC2_c40420); pyruvate ferredoxin oxidoreductase gamma subunit: porC (ERIC2_c40430).
Step 4: Enzyme N6-(dihydrolipoyl)lysine <=> Enzyme N6-(lipoyl)lysine. Enzyme N6-(dihydrolipoyl)lysine + NAD+ <=> Enzyme N6-(lipoyl)lysine + NADH + H+ (R07618, EC 1.8.1.4). Catalysed by dihydrolipoyl dehydrogenase: pdhD1, pdhD2, bfmBC.

[Glycine cleavage system (module M00621, complete in this genome)]
Step 1: Glycine + Lipoylprotein <=> [Protein]-S8-aminomethyldihydrolipoyllysine + CO2 (R03425, EC 1.4.4.2). Catalysed by glycine cleavage system P protein (glycine dehydrogenase) subunit 1: gcvPA (ERIC2_c36430); glycine cleavage system P protein (glycine dehydrogenase) subunit 2: gcvPB (ERIC2_c36440).
Step 2: [Protein]-S8-aminomethyldihydrolipoyllysine + Tetrahydrofolate <=> Dihydrolipoylprotein + 5,10-Methylenetetrahydrofolate + Ammonia (R04125, EC 2.1.2.10). Catalysed by glycine cleavage system T protein (aminomethyltransferase): gcvT2 (ERIC2_c36420).
Step 3: Dihydrolipoylprotein <=> Lipoylprotein. Dihydrolipoylprotein + NAD+ <=> Lipoylprotein + NADH + H+ (R03815, EC 1.8.1.4). Catalysed by dihydrolipoyl dehydrogenase: pdhD1, pdhD2, bfmBC.
Step 4: From the substrate of step 2: Glycine + Tetrahydrofolate => Ammonia + 5,10-Methylenetetrahydrofolate. Glycine + Tetrahydrofolate + NAD+ <=> 5,10-Methylenetetrahydrofolate + Ammonia + CO2 + NADH + H+ (R01221, EC 1.4.1.27). Catalysed by glycine cleavage system P protein (glycine dehydrogenase) subunit 1: gcvPA; glycine cleavage system P protein (glycine dehydrogenase) subunit 2: gcvPB; dihydrolipoyl dehydrogenase: pdhD1, pdhD2, bfmBC; glycine cleavage system T protein (aminomethyltransferase): gcvT2; glycine cleavage system H protein: gcvH1 (ERIC2_c36400), gcvH2 (ERIC2_c36540).

[Lipoic acid biosynthesis, animals and bacteria, octanoyl-ACP => dihydrolipoyl-H => dihydrolipoyl-E2 (module M00883, complete in this genome)]
Step 1: Octanoyl-[acp] => [Glycine cleavage system H]-N6-octanoyl-L-lysine. Octanoyl-[acp] + Glycine cleavage system H <=> [Glycine cleavage system H]-N6-octanoyl-L-lysine + Acyl-carrier protein (R12428, EC 2.3.1.181). Catalysed by lipoyl(octanoyl) transferase: lipM (ERIC2_c32120).
Step 2: [Glycine cleavage system H]-N6-octanoyl-L-lysine => Dihydrolipoylprotein. [Glycine cleavage system H]-N6-octanoyl-L-lysine + [Fe-S] cluster scaffold protein carrying a [4Fe-4S]2+ cluster + 2 S-Adenosyl-L-methionine + 2 Reduced [2Fe-2S] ferredoxin + 8 H+ <=> Dihydrolipoylprotein + [Fe-S] cluster scaffold protein + 2 Hydrogen sulfide + 4 Fe2+ + 2 L-Methionine + 2 5'-Deoxyadenosine + 2 Oxidized [2Fe-2S] ferredoxin (R12424, EC 2.8.1.8). Catalysed by lipoyl synthase: lipA (ERIC2_c30330).
Step 3: Dihydrolipoylprotein => Enzyme N6-(dihydrolipoyl)lysine. Dihydrolipoylprotein + Lipoyl-carrier protein E2 <=> Glycine cleavage system H + Enzyme N6-(dihydrolipoyl)lysine (R12432, EC 2.3.1.204). Catalysed by lipoyl-[GcvH]:protein N-lipoyltransferase: lipL (ERIC2_c27590).

[Further reactions]
- [Lipoyl-carrier protein E2]-N6-octanoyl-L-lysine => Enzyme N6-(dihydrolipoyl)lysine. [Lipoyl-carrier protein E2]-N6-octanoyl-L-lysine + [Fe-S] cluster scaffold protein carrying a [4Fe-4S]2+ cluster + 2 S-Adenosyl-L-methionine + 2 Reduced [2Fe-2S] ferredoxin + 8 H+ <=> Enzyme N6-(dihydrolipoyl)lysine + [Fe-S] cluster scaffold protein + 2 Hydrogen sulfide + 4 Fe2+ + 2 L-Methionine + 2 5'-Deoxyadenosine + 2 Oxidized [2Fe-2S] ferredoxin (R12423, EC 2.8.1.8). Catalysed by lipoyl synthase: lipA.
- Links Enzyme N6-(dihydrolipoyl)lysine + 2-Methylpropanoyl-CoA and [Dihydrolipoyllysine-residue (2-methylpropanoyl)transferase] S-(2-methylpropanoyl)dihydrolipoyllysine. 2-Methylpropanoyl-CoA + Enzyme N6-(dihydrolipoyl)lysine <=> CoA + [Dihydrolipoyllysine-residue (2-methylpropanoyl)transferase] S-(2-methylpropanoyl)dihydrolipoyllysine (R02662, EC 2.3.1.168). Catalysed by 2-oxoisovalerate dehydrogenase E2 component (dihydrolipoyl transacylase): pdhC2 (ERIC2_c09890), bfmBB (ERIC2_c12580).
- Links Enzyme N6-(dihydrolipoyl)lysine + (S)-2-Methylbutanoyl-CoA and [Dihydrolipoyllysine-residue (2-methylpropanoyl)transferase] S-(2-methylbutanoyl)dihydrolipoyllysine. (S)-2-Methylbutanoyl-CoA + Enzyme N6-(dihydrolipoyl)lysine <=> CoA + [Dihydrolipoyllysine-residue (2-methylpropanoyl)transferase] S-(2-methylbutanoyl)dihydrolipoyllysine (R03174, EC 2.3.1.168). Catalysed by 2-oxoisovalerate dehydrogenase E2 component (dihydrolipoyl transacylase): pdhC2, bfmBB.
- Links Enzyme N6-(dihydrolipoyl)lysine + 3-Methylbutanoyl-CoA and [Dihydrolipoyllysine-residue (2-methylpropanoyl)transferase] S-(3-methylbutanoyl)dihydrolipoyllysine. 3-Methylbutanoyl-CoA + Enzyme N6-(dihydrolipoyl)lysine <=> CoA + [Dihydrolipoyllysine-residue (2-methylpropanoyl)transferase] S-(3-methylbutanoyl)dihydrolipoyllysine (R04097, EC 2.3.1.168). Catalysed by 2-oxoisovalerate dehydrogenase E2 component (dihydrolipoyl transacylase): pdhC2, bfmBB.
- Links Thiamin diphosphate + 3-Methyl-2-oxobutanoic acid and 2-Methyl-1-hydroxypropyl-ThPP. 3-Methyl-2-oxobutanoic acid + Thiamin diphosphate <=> 2-Methyl-1-hydroxypropyl-ThPP + CO2 (R07599, EC 1.2.4.4). Catalysed by 2-oxoisovalerate dehydrogenase E1 component subunit alpha: pdhA2 (ERIC2_c09870), bfmBAA (ERIC2_c12560); 2-oxoisovalerate dehydrogenase E1 component subunit beta: pdhB2 (ERIC2_c09880), bfmBAB (ERIC2_c12570).
- Links 2-Methyl-1-hydroxypropyl-ThPP + Enzyme N6-(lipoyl)lysine and Thiamin diphosphate + [Dihydrolipoyllysine-residue (2-methylpropanoyl)transferase] S-(2-methylpropanoyl)dihydrolipoyllysine. 2-Methyl-1-hydroxypropyl-ThPP + Enzyme N6-(lipoyl)lysine <=> [Dihydrolipoyllysine-residue (2-methylpropanoyl)transferase] S-(2-methylpropanoyl)dihydrolipoyllysine + Thiamin diphosphate (R07600, EC 1.2.4.4). Catalysed by 2-oxoisovalerate dehydrogenase E1 component subunit alpha: pdhA2, bfmBAA; 2-oxoisovalerate dehydrogenase E1 component subunit beta: pdhB2, bfmBAB.
- Links Thiamin diphosphate + 4-Methyl-2-oxopentanoate and 3-Methyl-1-hydroxybutyl-ThPP. 4-Methyl-2-oxopentanoate + Thiamin diphosphate <=> 3-Methyl-1-hydroxybutyl-ThPP + CO2 (R07601, EC 1.2.4.4). Catalysed by 2-oxoisovalerate dehydrogenase E1 component subunit alpha: pdhA2, bfmBAA; 2-oxoisovalerate dehydrogenase E1 component subunit beta: pdhB2, bfmBAB.
- Links 3-Methyl-1-hydroxybutyl-ThPP + Enzyme N6-(lipoyl)lysine and Thiamin diphosphate + [Dihydrolipoyllysine-residue (2-methylpropanoyl)transferase] S-(3-methylbutanoyl)dihydrolipoyllysine. 3-Methyl-1-hydroxybutyl-ThPP + Enzyme N6-(lipoyl)lysine <=> [Dihydrolipoyllysine-residue (2-methylpropanoyl)transferase] S-(3-methylbutanoyl)dihydrolipoyllysine + Thiamin diphosphate (R07602, EC 1.2.4.4). Catalysed by 2-oxoisovalerate dehydrogenase E1 component subunit alpha: pdhA2, bfmBAA; 2-oxoisovalerate dehydrogenase E1 component subunit beta: pdhB2, bfmBAB.
- Links Thiamin diphosphate + (S)-3-Methyl-2-oxopentanoic acid and 2-Methyl-1-hydroxybutyl-ThPP. (S)-3-Methyl-2-oxopentanoic acid + Thiamin diphosphate <=> 2-Methyl-1-hydroxybutyl-ThPP + CO2 (R07603, EC 1.2.4.4). Catalysed by 2-oxoisovalerate dehydrogenase E1 component subunit alpha: pdhA2, bfmBAA; 2-oxoisovalerate dehydrogenase E1 component subunit beta: pdhB2, bfmBAB.
- Links 2-Methyl-1-hydroxybutyl-ThPP + Enzyme N6-(lipoyl)lysine and Thiamin diphosphate + [Dihydrolipoyllysine-residue (2-methylpropanoyl)transferase] S-(2-methylbutanoyl)dihydrolipoyllysine. 2-Methyl-1-hydroxybutyl-ThPP + Enzyme N6-(lipoyl)lysine <=> [Dihydrolipoyllysine-residue (2-methylpropanoyl)transferase] S-(2-methylbutanoyl)dihydrolipoyllysine + Thiamin diphosphate (R07604, EC 1.2.4.4). Catalysed by 2-oxoisovalerate dehydrogenase E1 component subunit alpha: pdhA2, bfmBAA; 2-oxoisovalerate dehydrogenase E1 component subunit beta: pdhB2, bfmBAB.
- (R)-Lipoate => Lipoyl-AMP. ATP + (R)-Lipoate <=> Diphosphate + Lipoyl-AMP (R07770, EC 6.3.1.20). Catalysed by lipoate---protein ligase: lplJ (ERIC2_c26150).
- Octanoic acid => [Lipoyl-carrier protein E2]-N6-octanoyl-L-lysine. ATP + Octanoic acid + Lipoyl-carrier protein E2 <=> [Lipoyl-carrier protein E2]-N6-octanoyl-L-lysine + AMP + Diphosphate (R12429, EC 6.3.1.20). Catalysed by lipoate---protein ligase: lplJ.
- (R)-Lipoate => Lipoylprotein. ATP + (R)-Lipoate + Glycine cleavage system H <=> Lipoylprotein + AMP + Diphosphate (R12433, EC 6.3.1.20). Catalysed by lipoate---protein ligase: lplJ.
- Dihydrolipoate => Dihydrolipoyl-AMP. ATP + Dihydrolipoate <=> Dihydrolipoyl-AMP + Diphosphate (R12434). Catalysed by lipoate---protein ligase: lplJ.
- (R)-Lipoate => Enzyme N6-(lipoyl)lysine. ATP + (R)-Lipoate + Lipoyl-carrier protein E2 <=> Enzyme N6-(lipoyl)lysine + AMP + Diphosphate (R12449, EC 6.3.1.20). Catalysed by lipoate---protein ligase: lplJ.

[Modules complete in this genome]
- Glycine cleavage system (M00621)
- Pyruvate oxidation, pyruvate => acetyl-CoA (M00307)
- Lipoic acid biosynthesis, animals and bacteria, octanoyl-ACP => dihydrolipoyl-H => dihydrolipoyl-E2 (M00883)
